Lysine biosynthesis - Spiractinospora alimapuensis
KEGG pathway saiu00300
Organism: Spiractinospora alimapuensis (Prokaryotes > Bacteria > Actinomycetota > Spiractinospora)
Derived from the reference map by orthology, which does not show that the pathway is active here.
Class: Metabolism > Amino acid metabolism

Lysine biosynthesis, succinyl-DAP pathway, aspartate => lysine (module M00016, partly present)
1) L-Aspartate => 4-Phospho-L-aspartate. ATP + L-Aspartate <=> ADP + 4-Phospho-L-aspartate (R00480, EC 2.7.2.4). Catalysed by aspartate kinase: J4H86_16685.
2) 4-Phospho-L-aspartate => L-Aspartate 4-semialdehyde. L-Aspartate 4-semialdehyde + Orthophosphate + NADP+ <=> 4-Phospho-L-aspartate + NADPH + H+ (R02291, EC 1.2.1.11). Catalysed by aspartate-semialdehyde dehydrogenase: J4H86_16690.
3) L-Aspartate 4-semialdehyde => (2S,4S)-4-Hydroxy-2,3,4,5-tetrahydrodipicolinate. L-Aspartate 4-semialdehyde + Pyruvate <=> (2S,4S)-4-Hydroxy-2,3,4,5-tetrahydrodipicolinate + H2O (R10147, EC 4.3.3.7). Catalysed by 4-hydroxy-tetrahydrodipicolinate synthase: dapA (J4H86_07950), J4H86_08810.
4) (2S,4S)-4-Hydroxy-2,3,4,5-tetrahydrodipicolinate => 2,3,4,5-Tetrahydrodipicolinate. 2,3,4,5-Tetrahydrodipicolinate + NAD+ + H2O <=> (2S,4S)-4-Hydroxy-2,3,4,5-tetrahydrodipicolinate + NADH + H+ (R04198, EC 1.17.1.8). Catalysed by 4-hydroxy-tetrahydrodipicolinate reductase: J4H86_07980. Alternatively: 2,3,4,5-Tetrahydrodipicolinate + NADP+ + H2O <=> (2S,4S)-4-Hydroxy-2,3,4,5-tetrahydrodipicolinate + NADPH + H+ (R04199, EC 1.17.1.8). Catalysed by 4-hydroxy-tetrahydrodipicolinate reductase: J4H86_07980.
5) 2,3,4,5-Tetrahydrodipicolinate => N-Succinyl-2-L-amino-6-oxoheptanedioate. Reaction R04365. No gene is listed for this step.
6) N-Succinyl-2-L-amino-6-oxoheptanedioate <=> N-Succinyl-LL-2,6-diaminoheptanedioate. N-Succinyl-LL-2,6-diaminoheptanedioate + 2-Oxoglutarate <=> N-Succinyl-2-L-amino-6-oxoheptanedioate + L-Glutamate (R04475, EC 2.6.1.17). Catalysed by acetylornithine/N-succinyldiaminopimelate aminotransferase: J4H86_25760; N-succinyldiaminopimelate aminotransferase: J4H86_10565.
7) N-Succinyl-LL-2,6-diaminoheptanedioate => LL-2,6-Diaminoheptanedioate. N-Succinyl-LL-2,6-diaminoheptanedioate + H2O <=> Succinate + LL-2,6-Diaminoheptanedioate (R02734, EC 3.5.1.18). Catalysed by succinyl-diaminopimelate desuccinylase: J4H86_10335, J4H86_23935, J4H86_24385.
8) LL-2,6-Diaminoheptanedioate <=> meso-2,6-Diaminoheptanedioate (R02735, EC 5.1.1.7). Catalysed by diaminopimelate epimerase: J4H86_07810.
9) meso-2,6-Diaminoheptanedioate => L-Lysine. meso-2,6-Diaminoheptanedioate <=> L-Lysine + CO2 (R00451, EC 4.1.1.20). Catalysed by diaminopimelate decarboxylase: lysA (J4H86_11490).

Further reactions
- 2-Oxoadipate <=> L-2-Aminoadipate. L-2-Aminoadipate + 2-Oxoglutarate <=> 2-Oxoadipate + L-Glutamate (R01939, EC 2.6.1.39). Catalysed by 2-aminoadipate transaminase: J4H86_03360.
- meso-2,6-Diaminoheptanedioate => UDP-N-acetylmuramoyl-L-alanyl-gamma-D-glutamyl-meso-2,6-diaminopimelate. ATP + UDP-N-acetylmuramoyl-L-alanyl-D-glutamate + meso-2,6-Diaminoheptanedioate <=> ADP + Orthophosphate + UDP-N-acetylmuramoyl-L-alanyl-gamma-D-glutamyl-meso-2,6-diaminopimelate (R02788, EC 6.3.2.13). Catalysed by UDP-N-acetylmuramoyl-L-alanyl-D-glutamate--2,6-diaminopimelate ligase: J4H86_04925.
- UDP-N-acetylmuramoyl-L-alanyl-gamma-D-glutamyl-meso-2,6-diaminopimelate => UDP-N-acetylmuramoyl-L-alanyl-D-glutamyl-6-carboxy-L-lysyl-D-alanyl-D-alanine. ATP + UDP-N-acetylmuramoyl-L-alanyl-gamma-D-glutamyl-meso-2,6-diaminopimelate + D-Alanyl-D-alanine <=> ADP + Orthophosphate + UDP-N-acetylmuramoyl-L-alanyl-D-glutamyl-6-carboxy-L-lysyl-D-alanyl-D-alanine (R04617, EC 6.3.2.10). Catalysed by UDP-N-acetylmuramoyl-tripeptide--D-alanyl-D-alanine ligase: murF (J4H86_04920).
- L-Homoserine <=> L-Aspartate 4-semialdehyde. L-Homoserine + NAD+ <=> L-Aspartate 4-semialdehyde + NADH + H+ (R01773, EC 1.1.1.3). Catalysed by homoserine dehydrogenase: J4H86_11485.
- L-Homoserine <=> L-Aspartate 4-semialdehyde. L-Homoserine + NADP+ <=> L-Aspartate 4-semialdehyde + NADPH + H+ (R01775, EC 1.1.1.3). Catalysed by homoserine dehydrogenase: J4H86_11485.
